Autophagy - yeast - Puccinia striiformis f. sp. tritici (wheat yellow rust fungus)
KEGG pathway pstr04138
Organism: Puccinia striiformis f. sp. tritici (wheat yellow rust fungus) (Eukaryotes > Fungi > Basidiomycetes > Pucciniomycetes)
The steps and any description are KEGG's general ones. This genome's genes are matched to them by orthology.
Class: Cellular Processes > Transport and catabolism

Interactions and regulation (reference wiring, genes placed by orthology):
Pst134EA_000275 [KRAS]/Pst134EA_032822 [KRAS] activates Pst134EA_011463 [PKA]/Pst134EA_013387 [PKA]/Pst134EA_029472 [PKA].
Pst134EA_002684 [MLST8] binds Pst134EA_000076 [MTOR]/Pst134EA_031788 [MTOR].
Pst134EA_008979 [SNF1] activates Pst134EA_008979 [SNF1] by phosphorylation.
Pst134EA_000714 [SPT]/Pst134EA_019599 [SPT]/Pst134EA_024179 [SPT] inhibits the complex of Pst134EA_000076 [MTOR]/Pst134EA_031788 [MTOR] + Pst134EA_002684 [MLST8].
The complex of Pst134EA_000076 [MTOR]/Pst134EA_031788 [MTOR] + Pst134EA_002684 [MLST8] activates Pst134EA_005414 [SCH9]/Pst134EA_019117 [SCH9] by phosphorylation.
Pst134EA_005414 [SCH9]/Pst134EA_019117 [SCH9] inhibits Pst134EA_005135 [MAPK7] and Pst134EA_029239 [RIM15].
Pst134EA_005135 [MAPK7] inhibits Pst134EA_011463 [PKA]/Pst134EA_013387 [PKA]/Pst134EA_029472 [PKA] by phosphorylation.
The complex of Pst134EA_020753 [EIF2AK4] + Pst134EA_004851 [EIF2S1]/Pst134EA_013740 [EIF2S1] + Pst134EA_000076 [MTOR]/Pst134EA_031788 [MTOR] + Pst134EA_002684 [MLST8] inhibits Pst134EA_020753 [EIF2AK4] by phosphorylation.
Pst134EA_020753 [EIF2AK4] activates Pst134EA_004851 [EIF2S1]/Pst134EA_013740 [EIF2S1] by phosphorylation.
The complex of Pst134EA_025665 [IGBP1] + Pst134EA_000076 [MTOR]/Pst134EA_031788 [MTOR] + Pst134EA_002684 [MLST8] + Pst134EA_027952 [PPP2C] activates Pst134EA_025665 [IGBP1] by phosphorylation.
Pst134EA_025665 [IGBP1] activates Pst134EA_027952 [PPP2C].
Pst134EA_002633 [TIPRL] inhibits Pst134EA_025665 [IGBP1].
Pst134EA_004600 [BECN] binds Pst134EA_005134 [PIK3C3].
Pst134EA_005134 [PIK3C3] activates 1-Phosphatidyl-D-myo-inositol by phosphorylation.
Pst134EA_011190 [IPMK] group (Pst134EA_011190 [IPMK], Pst134EA_011197 [IPMK], Pst134EA_033466 [IPMK], Pst134EA_033467 [IPMK]) indirectly inhibits 1-Phosphatidyl-1D-myo-inositol 3-phosphate.
1-Phosphatidyl-1D-myo-inositol 3-phosphate activates Pst134EA_015966 [WIPI1_2]/Pst134EA_015975 [WIPI1_2].
Pst134EA_024154 [PIK3R4] activates Pst134EA_005134 [PIK3C3].
Pst134EA_027148 [MTMR6_7_8] activates 1-Phosphatidyl-1D-myo-inositol 3-phosphate by dephosphorylation.
Pst134EA_015252 [IP6K] indirectly inhibits 1-Phosphatidyl-1D-myo-inositol 3-phosphate.
Pst134EA_006894 [ATG7] activates Pst134EA_006844 [ATG12] and Pst134EA_028960 [GABARAP].
Pst134EA_000516 [ATG10L] activates Pst134EA_006844 [ATG12].
Pst134EA_009289 [ATG5] binds Pst134EA_006844 [ATG12].
The complex of Pst134EA_006844 [ATG12] + Pst134EA_009289 [ATG5] indirectly activates Pst134EA_028960 [GABARAP].
The complex of Pst134EA_006844 [ATG12] + Pst134EA_009289 [ATG5] activates Pst134EA_009778 [ATG3].
Pst134EA_009778 [ATG3] activates Pst134EA_028960 [GABARAP].

Genes:
Pst134EA_000275: hypothetical protein [K07827]
Pst134EA_032822: uncharacterized protein [K07827]
Pst134EA_011463: hypothetical protein [K04345; EC 2.7.11.11]
Pst134EA_013387: hypothetical protein [K04345; EC 2.7.11.11]
Pst134EA_029472: hypothetical protein [K04345; EC 2.7.11.11]
Pst134EA_008979: hypothetical protein [K12761; EC 2.7.11.1]
Pst134EA_015966: hypothetical protein [K17908]
Pst134EA_015975: hypothetical protein [K17908]
Pst134EA_022831: hypothetical protein [K21141]
Pst134EA_005166: hypothetical protein [K17260]
Pst134EA_027906: hypothetical protein [K18584]
Pst134EA_009724: hypothetical protein [K05757]
Pst134EA_002434: hypothetical protein [K05758]
Pst134EA_009326: hypothetical protein [K05756]
Pst134EA_022502: hypothetical protein [K05755]
Pst134EA_017368: hypothetical protein [K05754]
Pst134EA_026954: hypothetical protein [K05754]
Pst134EA_026958: hypothetical protein [K05754]
Pst134EA_005414: hypothetical protein [K19800; EC 2.7.11.1]
Pst134EA_019117: hypothetical protein [K19800; EC 2.7.11.1]
Pst134EA_005135: hypothetical protein [K04464; EC 2.7.11.24]
Pst134EA_000714: hypothetical protein [K00654; EC 2.3.1.50]
Pst134EA_019599: hypothetical protein [K00654; EC 2.3.1.50]
Pst134EA_024179: hypothetical protein [K00654; EC 2.3.1.50]
Pst134EA_000076: hypothetical protein [K07203; EC 2.7.11.1]
Pst134EA_031788: uncharacterized protein [K07203; EC 2.7.11.1]
Pst134EA_002684: hypothetical protein [K08266]
Pst134EA_025665: hypothetical protein [K17606]
Pst134EA_027952: hypothetical protein [K04382; EC 3.1.3.16]
Pst134EA_002633: hypothetical protein [K17607]
Pst134EA_029239: hypothetical protein [K12767; EC 2.7.11.36]
Pst134EA_020753: hypothetical protein [K16196; EC 2.7.11.1]
Pst134EA_004851: hypothetical protein [K03237]
Pst134EA_013740: hypothetical protein [K03237]
Pst134EA_000002: hypothetical protein [K06655; EC 2.7.11.22]
Pst134EA_032992: uncharacterized protein [K06655; EC 2.7.11.22]
Pst134EA_028960: hypothetical protein [K08341]
Pst134EA_004600: hypothetical protein [K08334]
Pst134EA_024154: hypothetical protein [K08333; EC 2.7.11.1]
Pst134EA_005134: hypothetical protein [K00914; EC 2.7.1.137]
Pst134EA_011190: hypothetical protein [K00915; EC 2.7.1.140, 2.7.1.151]
Pst134EA_011197: hypothetical protein [K00915; EC 2.7.1.140, 2.7.1.151]
Pst134EA_033466: hypothetical protein [K00915; EC 2.7.1.140, 2.7.1.151]
Pst134EA_033467: hypothetical protein [K00915; EC 2.7.1.140, 2.7.1.151]
Pst134EA_015252: hypothetical protein [K07756; EC 2.7.4.21]
Pst134EA_027148: hypothetical protein [K18083; EC 3.1.3.64, 3.1.3.95]
Pst134EA_006844: hypothetical protein [K08336]
Pst134EA_006894: hypothetical protein [K08337]
Pst134EA_000516: hypothetical protein [K17888]
Pst134EA_009289: hypothetical protein [K08339]
Pst134EA_009778: hypothetical protein [K08343]
Pst134EA_000431: hypothetical protein [K08493]
Pst134EA_000448: hypothetical protein [K08493]
Pst134EA_005425: hypothetical protein [K08493]
Pst134EA_024123: hypothetical protein [K08516]
Pst134EA_029070: hypothetical protein [K08516]
Pst134EA_001063: hypothetical protein [K06027; EC 3.6.4.6]
Pst134EA_019175: hypothetical protein [K15296]
Pst134EA_030433: hypothetical protein [K07897; EC 3.6.5.2]
Pst134EA_021330: hypothetical protein [K20195]
Pst134EA_021433: hypothetical protein [K20179]
Pst134EA_005028: hypothetical protein [K20180]
Pst134EA_032381: uncharacterized protein [K20180]
Pst134EA_006821: hypothetical protein [K20181]
Pst134EA_032007: uncharacterized protein [K20181]
Pst134EA_004693: hypothetical protein [K20182]
Pst134EA_017543: hypothetical protein [K20177]
Pst134EA_023137: hypothetical protein [K20178]
Pst134EA_000935: hypothetical protein [K20183]
Pst134EA_009234: hypothetical protein [K20184]
Pst134EA_018968: hypothetical protein [K01381; EC 3.4.23.25]
Pst134EA_027834: hypothetical protein [K01381; EC 3.4.23.25]
Pst134EA_011136: hypothetical protein [K01336; EC 3.4.21.48, 3.4.21.-]
Pst134EA_022784: hypothetical protein [K01336; EC 3.4.21.48, 3.4.21.-]
Pst134EA_015684: hypothetical protein [K17900; EC 3.1.1.3]
Pst134EA_011993: hypothetical protein [K06902]
Pst134EA_012003: hypothetical protein [K06902]
Pst134EA_015227: hypothetical protein [K14209]
